Vitamin B6 metabolism - Jannaschia ovalis
KEGG pathway jov00750
Organism: Jannaschia ovalis (Prokaryotes > Bacteria > Alphaproteobacteria > Jannaschia)
Genes are placed on KEGG's reference pathway by orthology. The organism may not use every step.
Only part of this genome's gene assignments is listed here.
Class: Metabolism > Metabolism of cofactors and vitamins

Reactions
O-Phospho-4-hydroxy-L-threonine => 2-Amino-3-oxo-4-phosphonooxybutyrate. O-Phospho-4-hydroxy-L-threonine + NAD+ <=> 2-Amino-3-oxo-4-phosphonooxybutyrate + NADH + H+ (R05681, EC 1.1.1.262). Catalysed by 4-hydroxythreonine-4-phosphate dehydrogenase: pdxA (P8627_01745).
2-Amino-3-oxo-4-phosphonooxybutyrate => 3-Amino-2-oxopropyl phosphate. 2-Amino-3-oxo-4-phosphonooxybutyrate <=> 3-Amino-2-oxopropyl phosphate + CO2 (R07406, EC 1.1.1.262). Catalysed by 4-hydroxythreonine-4-phosphate dehydrogenase: pdxA.
O-Phospho-4-hydroxy-L-threonine => 4-Hydroxy-L-threonine. O-Phospho-4-hydroxy-L-threonine + H2O <=> 4-Hydroxy-L-threonine + Orthophosphate (R05086, EC 4.2.3.1). Catalysed by threonine synthase: thrC (P8627_06430).
